Organism: Escherichia coli (strain 55989 / EAEC)
Category: Metabolite Pathway / Metabolic
Propagated by homology from SMP0002075

Description
The degradation of deoxycytidine starts with deoxycytidine being introduced into the cytosol through either a nupG or nupC symporter. Once inside, it can can be degrade through water,a hydrogen ion and a deoxycytidien deaminsa resultin in the release of a ammonium and a a deoxyuridine. The deoxyuridine is then degraded through a uracil phosphorylase resulting in the release of a deoxyribose 1-phosphate and a uracil. The degradation of thymidine starts with thymidine being introduced into the cytosol through either a nupG or nupC symporter. Thymidine is then degrades through a phosphorylase resulting in the release of a thymine and a deoxyribose 1-phosphate.

Compounds and other labels in the diagram
Ammonium; Deoxycytidine; Deoxyribose 1-phosphate; Deoxyuridine; Protein; Thymidine; Thymine; Uracil

Pathway: Pyrimidine Deoxyribonucleosides Degradation (SMP0497593)